Pathway: Peptidoglycan biosynthesis - Komagataeibacter europaeus
KEGG pathway keu00550
Organism: Komagataeibacter europaeus (Prokaryotes > Bacteria > Alphaproteobacteria > Komagataeibacter)
Genes are placed on KEGG's reference pathway by orthology. The organism may not use every step.
Only part of this genome's gene assignments is listed here.
Class: Metabolism > Glycan biosynthesis and metabolism

Peptidoglycan is a macromolecule made of long aminosugar strands cross-linked by short peptides. It forms the cell wall in bacteria surrounding the cytoplasmic membrane. The glycan strands are typically comprised of repeating N-acetylglucosamine (GlcNAc) and N-acetylmuramic acid (MurNAc) disaccharides. Each MurNAc is linked to a peptide of three to five amino acid residues. Disaccharide subunits are first assembled on the cytoplasmic side of the bacterial membrane on a polyisoprenoid anchor (lipid I and II). Polymerization of disaccharide subunits by transglycosylases and cross-linking of glycan strands by transpeptidases occur on the other side of the membrane. Bacterial cell wall biosynthesis inhibitors form a major class of antibiotics.

Reactions:
- UDP-N-acetyl-alpha-D-glucosamine => UDP-N-acetyl-3-(1-carboxyvinyl)-D-glucosamine. Phosphoenolpyruvate + UDP-N-acetyl-alpha-D-glucosamine <=> UDP-N-acetyl-3-(1-carboxyvinyl)-D-glucosamine + Orthophosphate (R00660, EC 2.5.1.7). Catalysed by UDP-N-acetylglucosamine 1-carboxyvinyltransferase: murA (S101446_01839).
- UDP-N-acetyl-3-(1-carboxyvinyl)-D-glucosamine => UDP-N-acetylmuramate. UDP-N-acetylmuramate + NAD+ <=> UDP-N-acetyl-3-(1-carboxyvinyl)-D-glucosamine + NADH + H+ (R03191, EC 1.3.1.98). Catalysed by UDP-N-acetylmuramate dehydrogenase: murB (S101446_01206).
- UDP-N-acetylmuramate => UDP-N-acetylmuramoyl-L-alanine. ATP + UDP-N-acetylmuramate + L-Alanine <=> ADP + Orthophosphate + UDP-N-acetylmuramoyl-L-alanine (R03193, EC 6.3.2.8). Catalysed by UDP-N-acetylmuramate--alanine ligase: murC (S101446_01205).
- UDP-N-acetylmuramoyl-L-alanine => UDP-N-acetylmuramoyl-L-alanyl-D-glutamate. ATP + UDP-N-acetylmuramoyl-L-alanine + D-Glutamate <=> ADP + Orthophosphate + UDP-N-acetylmuramoyl-L-alanyl-D-glutamate (R02783, EC 6.3.2.9). Catalysed by UDP-N-acetylmuramoylalanine--D-glutamate ligase: murD (S101446_01202).
- UDP-N-acetylmuramoyl-L-alanyl-gamma-D-glutamyl-L-lysine + D-Alanyl-D-alanine => UDPMurNAc(oyl-L-Ala-D-gamma-Glu-L-Lys-D-Ala-D-Ala). ATP + UDP-N-acetylmuramoyl-L-alanyl-gamma-D-glutamyl-L-lysine + D-Alanyl-D-alanine <=> ADP + Orthophosphate + UDPMurNAc(oyl-L-Ala-D-gamma-Glu-L-Lys-D-Ala-D-Ala) (R04573, EC 6.3.2.10). Catalysed by UDP-N-acetylmuramoyl-tripeptide--D-alanyl-D-alanine ligase: murF (S101446_01200).
- UDPMurNAc(oyl-L-Ala-D-gamma-Glu-L-Lys-D-Ala-D-Ala) + di-trans,poly-cis-Undecaprenyl phosphate => MurAc(oyl-L-Ala-D-gamma-Glu-L-Lys-D-Ala-D-Ala)-diphospho-undecaprenol. UDPMurNAc(oyl-L-Ala-D-gamma-Glu-L-Lys-D-Ala-D-Ala) + di-trans,poly-cis-Undecaprenyl phosphate <=> UMP + MurAc(oyl-L-Ala-D-gamma-Glu-L-Lys-D-Ala-D-Ala)-diphospho-undecaprenol (R05629, EC 2.7.8.13). Catalysed by phospho-N-acetylmuramoyl-pentapeptide-transferase: mraY (S101446_01201).
- MurAc(oyl-L-Ala-D-gamma-Glu-L-Lys-D-Ala-D-Ala)-diphospho-undecaprenol => Undecaprenyl-diphospho-N-acetylmuramoyl-(N-acetylglucosamine)-L-alanyl-gamma-D-glutamyl-L-lysyl-D-alanyl-D-alanine. MurAc(oyl-L-Ala-D-gamma-Glu-L-Lys-D-Ala-D-Ala)-diphospho-undecaprenol + UDP-N-acetyl-alpha-D-glucosamine <=> Undecaprenyl-diphospho-N-acetylmuramoyl-(N-acetylglucosamine)-L-alanyl-gamma-D-glutamyl-L-lysyl-D-alanyl-D-alanine + UDP (R05662, EC 2.4.1.227). Catalysed by UDP-N-acetylglucosamine--N-acetylmuramyl-(pentapeptide) pyrophosphoryl-undecaprenol N-acetylglucosamine transferase: murG (S101446_01204).
- UDP-N-acetylmuramoyl-L-alanyl-D-glutamate => UDP-N-acetylmuramoyl-L-alanyl-gamma-D-glutamyl-meso-2,6-diaminopimelate. ATP + UDP-N-acetylmuramoyl-L-alanyl-D-glutamate + meso-2,6-Diaminoheptanedioate <=> ADP + Orthophosphate + UDP-N-acetylmuramoyl-L-alanyl-gamma-D-glutamyl-meso-2,6-diaminopimelate (R02788, EC 6.3.2.13). Catalysed by UDP-N-acetylmuramoyl-L-alanyl-D-glutamate--2,6-diaminopimelate ligase: murE (S101446_01199).
- UDP-N-acetylmuramoyl-L-alanyl-gamma-D-glutamyl-meso-2,6-diaminopimelate + D-Alanyl-D-alanine => UDP-N-acetylmuramoyl-L-alanyl-D-glutamyl-6-carboxy-L-lysyl-D-alanyl-D-alanine. ATP + UDP-N-acetylmuramoyl-L-alanyl-gamma-D-glutamyl-meso-2,6-diaminopimelate + D-Alanyl-D-alanine <=> ADP + Orthophosphate + UDP-N-acetylmuramoyl-L-alanyl-D-glutamyl-6-carboxy-L-lysyl-D-alanyl-D-alanine (R04617, EC 6.3.2.10). Catalysed by UDP-N-acetylmuramoyl-tripeptide--D-alanyl-D-alanine ligase: murF.
- UDP-N-acetylmuramoyl-L-alanyl-D-glutamyl-6-carboxy-L-lysyl-D-alanyl-D-alanine + di-trans,poly-cis-Undecaprenyl phosphate => Undecaprenyl-diphospho-N-acetylmuramoyl-L-alanyl-D-glutamyl-meso-2,6-diaminopimeloyl-D-alanyl-D-alanine. UDP-N-acetylmuramoyl-L-alanyl-D-glutamyl-6-carboxy-L-lysyl-D-alanyl-D-alanine + di-trans,poly-cis-Undecaprenyl phosphate <=> UMP + Undecaprenyl-diphospho-N-acetylmuramoyl-L-alanyl-D-glutamyl-meso-2,6-diaminopimeloyl-D-alanyl-D-alanine (R05630, EC 2.7.8.13). Catalysed by phospho-N-acetylmuramoyl-pentapeptide-transferase: mraY.
- Undecaprenyl-diphospho-N-acetylmuramoyl-L-alanyl-D-glutamyl-meso-2,6-diaminopimeloyl-D-alanyl-D-alanine => Undecaprenyl-diphospho-N-acetylmuramoyl-(N-acetylglucosamine)-L-alanyl-D-glutamyl-meso-2,6-diaminopimeloyl-D-alanyl-D-alanine. Undecaprenyl-diphospho-N-acetylmuramoyl-L-alanyl-D-glutamyl-meso-2,6-diaminopimeloyl-D-alanyl-D-alanine + UDP-N-acetyl-alpha-D-glucosamine <=> Undecaprenyl-diphospho-N-acetylmuramoyl-(N-acetylglucosamine)-L-alanyl-D-glutamyl-meso-2,6-diaminopimeloyl-D-alanyl-D-alanine + UDP (R05032, EC 2.4.1.227). Catalysed by UDP-N-acetylglucosamine--N-acetylmuramyl-(pentapeptide) pyrophosphoryl-undecaprenol N-acetylglucosamine transferase: murG.
- UDP-N-acetyl-3-(1-carboxyvinyl)-D-glucosamine => UDP-N-acetylmuramate. UDP-N-acetylmuramate + NADP+ <=> UDP-N-acetyl-3-(1-carboxyvinyl)-D-glucosamine + NADPH + H+ (R03192, EC 1.3.1.98). Catalysed by UDP-N-acetylmuramate dehydrogenase: murB.
- D-Alanine <=> D-Alanyl-D-alanine. ATP + 2 D-Alanine <=> ADP + Orthophosphate + D-Alanyl-D-alanine (R01150, EC 6.3.2.4). Catalysed by D-alanine-D-alanine ligase: S101446_01207.
- trans,trans-Farnesyl diphosphate => di-trans,poly-cis-Undecaprenyl diphosphate. trans,trans-Farnesyl diphosphate + 8 Isopentenyl diphosphate <=> di-trans,poly-cis-Undecaprenyl diphosphate + 8 Diphosphate (R06447, EC 2.5.1.31). Catalysed by undecaprenyl diphosphate synthase: uppS (S101446_02912).
- di-trans,poly-cis-Undecaprenyl diphosphate => di-trans,poly-cis-Undecaprenyl phosphate. di-trans,poly-cis-Undecaprenyl diphosphate + H2O <=> di-trans,poly-cis-Undecaprenyl phosphate + Orthophosphate (R05627, EC 3.6.1.27). Catalysed by undecaprenyl-diphosphatase: bacA (S101446_01103).

Other genes on the map:
- S101446_01198: Peptidoglycan synthase ftsI like protein [K03587; EC 3.4.16.4]
- S101446_01203: Putative lipid II flippase FtsW [K03588; EC 2.4.99.28]
- mrcA (S101446_02431): Penicillin-binding protein 1A [K05366; EC 2.4.99.28, 3.4.16.4]
- S101446_02763: Penicillin-binding protein [K05515; EC 3.4.16.4]
- S101446_02764: Putative lipid II flippase FtsW [K05837; EC 2.4.99.28]
- dacC (S101446_01098): Serine-type D-Ala-D-Ala carboxypeptidase [K07258; EC 3.4.16.4]
- S101446_01577: Serine-type D-Ala-D-Ala carboxypeptidase [K07258; EC 3.4.16.4]
